Pathway: Tryptophan metabolism - Campylobacter devanensis
KEGG pathway cdev00380
Organism: Campylobacter devanensis (Prokaryotes > Bacteria > Campylobacterota > Campylobacter)
Genes are placed on KEGG's reference pathway by orthology. The organism may not use every step.
Class: Metabolism > Amino acid metabolism

## Reactions
3-Hydroxyanthranilate => Cinnavalininate. 2 3-Hydroxyanthranilate + 4 Oxygen <=> Cinnavalininate + 2 Superoxide + 2 Hydrogen peroxide + 2 H+ (R02670, EC 1.11.1.6). Catalysed by catalase: katA (CIGN_0766).
3-Indoleacetonitrile => Indole-3-acetate. 3-Indoleacetonitrile + 2 H2O <=> Indole-3-acetate + Ammonia (R03093, EC 3.5.5.1). Catalysed by nitrilase: CIGN_1068.
